Protein sumoylation in Gigaspora margarita

Class: Protein modification. Proteins placed by automatic annotation (unreviewed entries).

Other members. Genes: F8M41_010478 (A0A8H3X0L6), F8M41_025632 (A0A8H3XLM9), F8M41_017363 (A0A8H4AN28)
